Organism: Digitaria exilis
Source: MapMan bin assignment (PLAZA 5.0)

Genes assigned to this bin (2):
- Dexi2B01G0003090
- Dexi2A01G0003270

MapMan bin: Cell cycle organisation > mitosis and meiosis > meiotic recombination > meiotic crossover > class II interference-insensitive crossover pathway > MUS81-independent pathway > meiotic crossover formation factor (FANCD2)
Identifier: 13.3.5.5.2.2.2
Parent bin: Cell cycle organisation > mitosis and meiosis > meiotic recombination > meiotic crossover > class II interference-insensitive crossover pathway > MUS81-independent pathway
